Organism: Vigna angularis

Inferred computationally, by protein orthology, from the curated rice pathway; names of forms and residue numbers follow that pathway's proteins.

Steps (the source gives no order; links and order are inferred where one step's product is used by another):

(1) 9-cis-beta-carotene [plastid stroma]->9-cis-10'-apo-beta-carotenal [plastid stroma]
9-cis-beta-carotene + O2 -> 9-cis-10'-apo-beta-carotenal + beta-ionone
Compartment: plastid stroma
Catalyst: LOC108328223, oxidoreductase activity, acting on single donors with incorporation of molecular oxygen, incorporation of two atoms of oxygen (EC 1.13.11)
Next: step 2

(2) 9-cis-10'-apo-beta-carotenal [plastid stroma]->(2E,4E,6E)-7-hydroxy-4-methylhepta-2,4,6-trienal [plastid stroma]
9-cis-10'-apo-beta-carotenal + 2 O2 -> (2E,4E,6E)-7-hydroxy-4-methylhepta-2,4,6-trienal + carlactone
Compartment: plastid stroma
Catalyst: LOC108321824, oxidoreductase activity, acting on single donors with incorporation of molecular oxygen, incorporation of two atoms of oxygen (EC 1.13.11)

(3) carlactone [cytosol]->strigolactone [cytosol]
carlactone -> strigolactone
Compartment: cytosol
Catalyst: Homologues of MAX1-like (LOC_Os02g12890), oxidoreductase activity, acting on paired donors, with incorporation or reduction of molecular oxygen, NAD(P)H as one donor, and incorporation of one atom of oxygen (EC 1.14.13)
Where:
  Homologues of MAX1-like (LOC_Os02g12890) = any of LR48_Vigan07g255900, LOC108332196

Genes (4): LOC108321824, LOC108328223, LOC108332196, LR48_Vigan07g255900

Pathway: Strigolactone biosynthesis
Plant Reactome R-VAN-5367729; GO: strigolactone biosynthetic process (GO:1901601)

Part of: Hormone signaling, transport, and metabolism; Strigolactone signaling